Organism: Magnolia biondii
Source: MapMan bin assignment (PLAZA 5.0)

Co-repressor (2):
MBI18_g04561_MAGBIO, MBI15_g41674_MAGBIO

Co-repressor (1):
MBI06_g25721_MAGBIO

Co-repressor (5):
MBI07_g46756_MAGBIO, MBI01_g24452_MAGBIO, MBI11_g07411_MAGBIO, MBI01_g39827_MAGBIO, MBI19_g29612_MAGBIO

Repressor (7):
MBI06_g46086_MAGBIO, MBI06_g25724_MAGBIO, MBI04_g14930_MAGBIO, MBI02_g46151_MAGBIO, MBI02_g38752_MAGBIO, MBI06_g40465_MAGBIO, MBI07_g17039_MAGBIO

Repressor (1):
MBI19_g37992_MAGBIO

LEUNIG-SEUSS repressor complex (10):
MBI04_g08377_MAGBIO, MBI01_g37351_MAGBIO, MBI01_g36037_MAGBIO, MBI07_g31313_MAGBIO, MBI10_g18939_MAGBIO, MBI06_g29670_MAGBIO, MBI18_g34077_MAGBIO, MBI01_g14216_MAGBIO, MBI04_g02074_MAGBIO, MBI03_g35247_MAGBIO

PPD-KIX repressor complex (4):
MBI01_g20903_MAGBIO, MBI04_g29337_MAGBIO, MBI11_g22675_MAGBIO, MBI16_g40723_MAGBIO

MapMan bin: RNA biosynthesis > transcriptional regulation > transcriptional repression
Identifier: 15.5.51
Parent bin: RNA biosynthesis > transcriptional regulation
Child terms with annotated genes: RNA biosynthesis > transcriptional regulation > transcriptional repression > transcriptional co-repressor (TPL/TPR) (2); RNA biosynthesis > transcriptional regulation > transcriptional repression > transcriptional co-repressor (ECAP) (1); RNA biosynthesis > transcriptional regulation > transcriptional repression > transcriptional co-repressor (AFP/NINJA) (5); RNA biosynthesis > transcriptional regulation > transcriptional repression > transcriptional repressor (TIE/SPL) (7); RNA biosynthesis > transcriptional regulation > transcriptional repression > transcriptional repressor (NF-X1) (1); RNA biosynthesis > transcriptional regulation > transcriptional repression > LEUNIG-SEUSS repressor complex (10); RNA biosynthesis > transcriptional regulation > transcriptional repression > PPD-KIX repressor complex (4)
